Pathway: Lysosome - Polistes canadensis
KEGG pathway pcf04142
Organism: Polistes canadensis (Eukaryotes > Animals > Insects > Hymenoptera)
Genes are placed on KEGG's reference pathway by orthology. The organism may not use every step.
Class: Cellular Processes > Transport and catabolism

Lysosomes are membrane-delimited organelles in animal cells serving as the cell's main digestive compartment to which all sorts of macromolecules are delivered for degradation. They contain more than 40 hydrolases in an acidic environment (pH of about 5). After synthesis in the ER, lysosomal enzymes are decorated with mannose-6-phosphate residues, which are recognized by mannose-6-phosphate receptors in the trans-Golgi network. They are packaged into clathrin-coated vesicles and are transported to late endosomes. Substances for digestion are acquired by the lysosomes via a series of processes including endocytosis, phagocytosis, and autophagy.

Genes:
  fab1 (106790192): 1-phosphatidylinositol-3-phosphate 5-kinase [K00921; EC 2.7.1.150]
  Ppt1 (106790031): palmitoyl-protein thioesterase 1 [K01074; EC 3.1.2.22]
  106787109: arylsulfatase B-like [K01135; EC 3.1.6.12]
  106787778: arylsulfatase B-like isoform X1 [K01135; EC 3.1.6.12]
  106789725: arylsulfatase B-like [K01135; EC 3.1.6.12]
  106791572: arylsulfatase J [K01135; EC 3.1.6.12]
  Ids (106787197): iduronate 2-sulfatase isoform X1 [K01136; EC 3.1.6.13]
  106788173: N-acetylglucosamine-6-sulfatase-like [K01137; EC 3.1.6.14]
  DNaseII (106787764): deoxyribonuclease II [K01158; EC 3.1.22.1]
  106787398: beta-glucuronidase-like [K01195; EC 3.2.1.31]
  106786428: hyaluronidase [K01197; EC 3.2.1.35]
  106793042: glucosylceramidase [K01201; EC 3.2.1.45]
  106786516: alpha-N-acetylgalactosaminidase [K01204; EC 3.2.1.49]
  Naglu (106793858): alpha-N-acetylglucosaminidase [K01205; EC 3.2.1.50]
  Fuca (106789706): alpha-L-fucosidase [K01206; EC 3.2.1.51]
  CtsL1 (106792245): cathepsin L [K01365; EC 3.4.22.15]
  CtsL4 (106790486): cathepsin L1-like isoform X1 [K01371; EC 3.4.22.38]
  106794009: uncharacterized protein LOC106794009 [K01373; EC 3.4.22.41]
  106791536: cathepsin O-like [K01374; EC 3.4.22.42]
  cathD (106793200): lysosomal aspartic protease [K01379; EC 3.4.23.5]
  Sgsh (106793887): N-sulphoglucosamine sulphohydrolase [K01565; EC 3.10.1.1]
  VhaSFD (106785519): V-type proton ATPase subunit H isoform X1 [K02144]
  Vha68-2 (106784270): V-type proton ATPase catalytic subunit A [K02145; EC 7.1.2.2]
  VhaAC39-1 (106790611): V-type H+-transporting ATPase subunit d [K02146]
  Vha55 (106786999): V-type proton ATPase subunit B [K02147]
  Vha44 (106789057): V-type proton ATPase subunit C isoform X1 [K02148]
  106785500: V-type proton ATPase subunit D-like [K02149]
  Vha36-1 (106787260): V-type proton ATPase subunit D [K02149]
  Vha26 (106785558): V-type proton ATPase subunit E [K02150]
  Vha14-1 (106791579): V-type proton ATPase subunit F [K02151]
  Vha13 (106791715): V-type proton ATPase subunit G [K02152]
  106786145: V-type H+-transporting ATPase subunit e [K02153]
  Vha100-2 (106790765): V-type proton ATPase 116 kDa subunit a isoform 1 isoform X1 [K02154]
  Vha100-1 (106791898): V-type proton ATPase 116 kDa subunit a isoform 1-like [K02154]
  Vha16 (106784454): V-type H+-transporting ATPase 16kDa proteolipid subunit [K02155]
  VhaPPA1-1 (106784519): V-type H+-transporting ATPase 21kDa proteolipid subunit [K03661]
  VhaAC45 (106786989): V-type H+-transporting ATPase S1 subunit [K03662]
  Lamtor3 (106789985): ragulator complex protein LAMTOR3-A [K04370]
  Chc (106787363): clathrin heavy chain [K04646]
  106789042: mucolipin 3 [K04994]
  ClC-b (106790857): H(+)\/Cl(-) exchange transporter 7 isoform X1 [K05016]
  106789956: ABC transporter A family member 1-like isoform X1 [K05648]
  106790731: lysophospholipase III [K06129; EC 3.1.1.5]
  Lamp1 (106790760): lysosomal-associated membrane protein 1/2 [K06528]
  Lerp (106791957): insulin-like growth factor 2 receptor [K06564]
  Tor (106789371): serine/threonine-protein kinase mTOR [K07203; EC 2.7.11.1]
  raptor (106792114): regulatory-associated protein of mTOR isoform X1 [K07204]
  Rab7 (106783932): Ras-related protein Rab-7A [K07897; EC 3.6.5.2]
  Arl8 (106790390): ADP-ribosylation factor-like protein 8 [K07955]
  Gnptab (106784009): UDP-N-acetylglucosamine-lysosomal-enzyme [K08239; EC 2.7.8.17]
  Lst8 (106787819): target of rapamycin complex subunit lst8 [K08266]
  Blos4 (106790358): biogenesis of lysosome-related organelles complex 1 subunit 4 [K08366]
  Syx17 (106785528): syntaxin 17 [K08491]
  Snap29 (106785694): synaptosomal-associated protein 29 [K08509]
  Mitf (106790496): microphthalmia-associated transcription factor isoform X1 [K09455]
  106785743: heparan-alpha-glucosaminide N-acetyltransferase-like [K10532; EC 2.3.1.78]
  106789896: heparan-alpha-glucosaminide N-acetyltransferase-like [K10532; EC 2.3.1.78]
  AP-2alpha (106791635): AP-2 complex subunit alpha [K11824]
  AP-2mu (106784384): AP-2 complex subunit mu-1 [K11826]
  AP-2sigma (106788851): AP-2 complex subunit sigma-1 [K11827]
  Picot (106786264): putative inorganic phosphate cotransporter isoform X1 [K12301]
  MFS10 (106788395): sialin [K12301]
  106791966: putative inorganic phosphate cotransporter [K12301]
  106793380: putative inorganic phosphate cotransporter [K12301]
  Cln7 (106792253): major facilitator superfamily domain-containing protein 8 [K12307]
  106786053: beta-galactosidase-like [K12309; EC 3.2.1.23]
  LManII (106789636): lysosomal alpha-mannosidase [K12311; EC 3.2.1.24]
  106792256: lysosomal alpha-glucosidase [K12316; EC 3.2.1.20]
  106789613: beta-hexosaminidase subunit beta-like [K12373; EC 3.2.1.52]
  Hexo1 (106792133): chitooligosaccharidolytic beta-N-acetylglucosaminidase [K12373; EC 3.2.1.52]
  Sap-r (106787485): saposin [K12382]
  Snmp1 (106788854): lysosome membrane protein 2 [K12384]
  106788629: Niemann-Pick C1 protein-like [K12385]
  Npc1a (106789411): Niemann-Pick C1 protein isoform X1 [K12385]
  106789431: patched domain-containing protein 3-like [K12385]
  106783822: uncharacterized protein LOC106783822 [K12386]
  Cln3 (106789659): battenin [K12389]
  AP-1gamma (106783602): AP-1 complex subunit gamma-1 [K12391]
  AP-1-2beta (106787447): AP-1 complex subunit beta-1 [K12392]
  AP-1mu (106793151): AP-1 complex subunit mu [K12393]
  AP-1sigma (106784275): AP-1 complex subunit sigma 1/2 [K12394]
  garnet (106783618): AP-3 complex subunit delta [K12396]
  rb (106792965): AP-3 complex subunit beta [K12397]
  carmine (106786149): AP-3 complex subunit mu [K12398]
  or (106791122): AP-3 complex subunit sigma [K12399]
  Gga (106790488): ADP-ribosylation factor-binding protein GGA [K12404]
  106786542: protein NPC2 homolog isoform X1 [K13443]
  106787309: protein NPC2 homolog [K13443]
  Npc2b (106787815): ecdysteroid-regulated 16 kDa protein [K13443]
  106791395: MD-2-related lipid-recognition protein-like [K13443]
  106785538: formylglycine-generating enzyme [K13444; EC 1.8.3.7]
  106783610: proton-coupled amino acid transporter 1-like [K14209]
  106783640: proton-coupled amino acid transporter 1-like [K14209]
  106790128: proton-coupled amino acid transporter 4 isoform X1 [K14209]
  path (106791086): proton-coupled amino acid transporter 1 [K14209]
  106792602: proton-coupled amino acid transporter 4-like [K14209]
  106793094: lysosomal acid phosphatase [K14410; EC 3.1.3.2]
  106790197: sodium-coupled neutral amino acid transporter 9-like [K14995]
  106788463: NADPH-dependent diflavin oxidoreductase 1-like [K15014]
  Ent1 (106790756): equilibrative nucleoside transporter 3 [K15014]
  RagA-B (106791011): ras-related GTP-binding protein A [K16185]
  RagC-D (106789243): ras-related GTP-binding protein C [K16186]
  Lamtor5 (106792799): uncharacterized protein LOC106792799 isoform X1 [K16344]
  Blos2 (106784227): biogenesis of lysosome-related organelles complex 1 subunit 2 [K16750]
  Tpcn1 (106785428): two pore calcium channel protein 1 [K16896]
  Vps26 (106791124): vacuolar protein sorting-associated protein 26A/B [K18466]
  Vps29 (106786613): vacuolar protein sorting-associated protein 29 [K18467]
  Vps35 (106787845): vacuolar protein sorting-associated protein 35 [K18468]
  SPG11 (106791415): spatacsin isoform X1 [K19026]
  Sptz (106792487): uncharacterized protein LOC106792487 [K19027]
  106792178: lipopolysaccharide-induced tumor necrosis factor-alpha factor homolog [K19363]
  Snapin (106791586): SNARE-associated protein Snapin [K20002]
  106787557: oxysterol-binding protein-related protein 1/2 [K20174]
  Vps11 (106786713): vacuolar protein sorting-associated protein 11 [K20179]
  Vps16A (106786199): vacuolar protein sorting-associated protein 16 [K20180]
  dor (106788491): vacuolar protein sorting-associated protein 18 [K20181]
  car (106787365): vacuolar protein sorting-associated protein 33A [K20182]
  Vps39 (106788860): Vam6/Vps39-like protein vacuolar protein sorting-associated protein 39 [K20183]
  lt (106784305): vacuolar protein sorting-associated protein 41 [K20184]
  Blos1 (106788644): biogenesis of lysosome-related organelles complex 1 subunit 1 [K20185]
  Pldn (106786743): biogenesis of lysosome-related organelles complex 1 subunit 6 [K20188]
  Dysb (106788574): dysbindin [K20189]
  Lamtor1 (106787946): ragulator complex protein LAMTOR1 isoform X1 [K20397]
  Lamtor2 (106793714): ragulator complex protein LAMTOR2 homolog [K20398]
  Lamtor4 (106787449): ragulator complex protein LAMTOR4 homolog [K20399]
  Tti1 (106792836): TELO2-interacting protein 1 homolog isoform X1 [K20403]
  Osbp (106787967): oxysterol-binding protein 1 [K20456]
  106789309: KxDL motif-containing protein 1 [K20818]
  BORCS5 (106792948): BLOC-1 related complex subunit 5 [K20819]
  BORCS7 (106793951): BLOC-1 related complex subunit 7 [K20821]
  106787906: BLOC-1 related complex subunit 8 [K20822]
  Mvl (106793091): protein Malvolio isoform X1 [K21398]
  FIG4 (106789993): phosphatidylinositol 3,5-bisphosphate 5-phosphatase [K22913; EC 3.1.3.-]
  Plekhm1 (106790869): pleckstrin homology domain-containing family M member 1 [K23282]
  Rbcn-3A (106784835): rabconnectin-3a [K24155]
  rogdi (106788387): protein rogdi [K24628]
  Rbcn-3B (106791368): rabconnectin-3b [K24738]
  mtd (106784475): nuclear receptor coactivator 7 [K25442]
  106793336: TLD domain-containing protein 1 [K27947]
  anchor (106788010): lysosomal cholesterol signaling protein [K28455]
